Organism: Canis lupus familiaris
Source: Rat Genome Database Pathway Ontology annotations
Evidence codes: ISO sequence orthology

Genes annotated directly: ISO from SMPDB (59):
CACNB1 SNTB1 CALM1 ALG10 ATP2A2 TPM1 TNNT1 ATP1B3 PRKAR1A CACNA1C KCNH2 ABCC8 DLG1 CACNA1G KCNJ11 TNNI2 SNTA1 ABCC9 ATP1A1 SNTB2 PLCB1 KCNJ3 KCNA5 ATP1B4 KCNQ1
TNNC2 KCND3 ATP1A4 CACNA1H SCN5A KCNE2 KCNJ5 ADRB1 KCNJ2 SLC8A1 PRKACA TNNI1 RYR2 MYLK TNNC1 CACNA2D2 ITPR1 TNNT3 KCNJ4 TNNI3 ATP1B2 TPM2 AGTR1 KCNK1 KCNE1
CHRM2 ATP1A3 KCNJ8 PLN FXYD2 ATP1B1 HCN4 TNNT2 KCNIP2

Pathway: nisoldipine pharmacodynamics pathway
The pathway of nisoldipine-target interaction and of the biochemical or physiological responses to drug. Genetic variations can cause differences in the response of the organism to the drug.
Identifier: PW:0001902
Parent terms: is a nisoldipine drug pathway
